MapMan bin: Nutrient uptake > metal homeostasis > iron > chelation-based strategy uptake > ferric cation-chelator transporter (YSL)
Species: Physcomitrium patens
Database: MapMan bin assignment (PLAZA 5.0)
Identifier: 25.4.2.2.2
Parent bin: Nutrient uptake > metal homeostasis > iron > chelation-based strategy uptake

Genes assigned to this bin (3):
- Pp3c2_34990
- LOC112284463 (putative metal-nicotianamine transporter YSL6)
- LOC112284822 (putative metal-nicotianamine transporter YSL6)
